# RNA processing > RNA modification > tRNA methylation > TRM6-TRM61 tRNA adenosine-methyltransferase complex > component TRM61

Organism: Lotus japonicus
Source: MapMan bin assignment (PLAZA 5.0)

Genes assigned to this bin (2):
- Lj3g0001252
- Lj2g0025561

Identifier: 16.5.7.1.1
Parent bin: RNA processing > RNA modification > tRNA methylation > TRM6-TRM61 tRNA adenosine-methyltransferase complex
